Organism: Alcaligenes pakistanensis. Proteins placed by automatic annotation (unreviewed entries).

Sub-pathway: L-valine from pyruvate
Step 1 of 4: acetolactate synthase (EC 2.2.1.6). Genes: ilvI (GCM10010096_07860, A0A8H9IFQ8), ilvH (GCM10010096_07850, A0A8H9IMU7), GCM10010096_32850 (A0A8H9M8Y7)
  2 pyruvate + H(+) = (2S)-2-acetolactate + CO2 [RHEA:25249]
Step 2 of 4: ketol-acid reductoisomerase (NADP(+)) (EC 1.1.1.86); ketol-acid reductoisomerase [NAD(P)(+)] (EC 1.1.1.383). Genes: ilvC (GCM10010096_07840, A0A8H9IJC1), ilvC (GCM10010096_31860, A0A8H9IJX9)
  (2R)-2,3-dihydroxy-3-methylbutanoate + NADP(+) = (2S)-2-acetolactate + NADPH + H(+) [RHEA:22068]
  (2R,3R)-2,3-dihydroxy-3-methylpentanoate + NADP(+) = (S)-2-ethyl-2-hydroxy-3-oxobutanoate + NADPH + H(+) [RHEA:13493]
Step 3 of 4: dihydroxy-acid dehydratase (EC 4.2.1.9). Genes: ilvD1 (GCM10010096_11520, A0A8H9IHN2)
  (2R)-2,3-dihydroxy-3-methylbutanoate = 3-methyl-2-oxobutanoate + H2O [RHEA:24809]
  (2R,3R)-2,3-dihydroxy-3-methylpentanoate = (S)-3-methyl-2-oxopentanoate + H2O [RHEA:27694]

Pathway: L-valine biosynthesis (amino-acid biosynthesis) in Alcaligenes pakistanensis.
